Pathway: Oxidative phosphorylation - Streptomyces tanashiensis
KEGG pathway staa00190
Organism: Streptomyces tanashiensis (Prokaryotes > Bacteria > Actinomycetota > Streptomyces)
Projected from a reference pathway through KEGG orthologs, so not all of it need apply to this organism.
Class: Metabolism > Energy metabolism

Reactions:
* Succinate + Quinone => Fumarate + Hydroquinone. Quinone + Succinate <=> Hydroquinone + Fumarate (R02164, EC 1.3.5.1). Catalysed by succinate dehydrogenase flavoprotein subunit: LDH80_14785, sdhA (LDH80_15895), LDH80_06295; succinate dehydrogenase iron-sulfur subunit: LDH80_14790, LDH80_15900, LDH80_06290; succinate dehydrogenase cytochrome b subunit: sdhC (LDH80_15885), LDH80_06300; succinate dehydrogenase membrane anchor subunit: LDH80_15890.
* Ubiquinone + NADH + H+ => Ubiquinol + NAD+. Ubiquinone + NADH + H+ + 4 H+ <=> Ubiquinol + NAD+ + 4 H+ (R11945, EC 7.1.1.2). Catalysed by NADH-quinone oxidoreductase subunit A: LDH80_17035, LDH80_17225; NADH-quinone oxidoreductase subunit B: LDH80_17030, LDH80_17220; NADH-quinone oxidoreductase subunit C: LDH80_17215, LDH80_17025; NADH-quinone oxidoreductase subunit D: LDH80_17210, LDH80_22350; NADH-quinone oxidoreductase subunit E: nuoE (LDH80_17205); NADH-quinone oxidoreductase subunit F: nuoF (LDH80_17200); NADH-quinone oxidoreductase subunit G: LDH80_17195; NADH-quinone oxidoreductase subunit H: LDH80_17020, nuoH (LDH80_17190); NADH-quinone oxidoreductase subunit I: LDH80_17015, nuoI (LDH80_17185); NADH-quinone oxidoreductase subunit J: LDH80_17010, LDH80_17180; NADH-quinone oxidoreductase subunit K: nuoK (LDH80_17005), nuoK (LDH80_17175); NADH-quinone oxidoreductase subunit L: LDH80_17000, nuoL (LDH80_17170); NADH-quinone oxidoreductase subunit M: LDH80_16995, LDH80_17165; NADH-quinone oxidoreductase subunit N: LDH80_16990, nuoN (LDH80_17160).

Other genes on the map:
* LDH80_19050: NAD(P)/FAD-dependent oxidoreductase [K03885; EC 1.6.5.9]
* LDH80_19765: FAD-dependent oxidoreductase [K03885; EC 1.6.5.9]
* LDH80_24065: NAD(P)/FAD-dependent oxidoreductase [K03885; EC 1.6.5.9]
* LDH80_01235: FAD-dependent oxidoreductase [K03885; EC 1.6.5.9]
* LDH80_01590: FAD-dependent oxidoreductase [K03885; EC 1.6.5.9]
* LDH80_04995: FAD-dependent oxidoreductase [K03885; EC 1.6.5.9]
* LDH80_28505: Rieske (2Fe-2S) protein [K03890; EC 7.1.1.8]
* LDH80_28510: cytochrome bc complex cytochrome b subunit [K03891; EC 7.1.1.8]
* LDH80_28500: c-type cytochrome [K03889; EC 7.1.1.8]
* LDH80_29665: heme o synthase [K02257; EC 2.5.1.141]
* LDH80_28480: cytochrome c oxidase subunit 4 [K27109; EC 7.1.1.9]
* LDH80_28495: heme-copper oxidase subunit III [K02276; EC 7.1.1.9]
* ctaD (LDH80_28475): cytochrome c oxidase subunit I [K02274; EC 7.1.1.9]
* ctaD (LDH80_30620): cytochrome c oxidase subunit I [K02274; EC 7.1.1.9]
* coxB (LDH80_28470): cytochrome c oxidase subunit II [K02275; EC 7.1.1.9]
* LDH80_29680: COX15/CtaA family protein [K02259; EC 1.17.99.9]
* LDH80_20075: cytochrome ubiquinol oxidase subunit I [K00425; EC 7.1.1.7]
* LDH80_11585: cytochrome ubiquinol oxidase subunit I [K00425; EC 7.1.1.7]
* LDH80_37005: cytochrome ubiquinol oxidase subunit I [K00425; EC 7.1.1.7]
* cydB (LDH80_20070): cytochrome d ubiquinol oxidase subunit II [K00426; EC 7.1.1.7]
* LDH80_37000: cytochrome d ubiquinol oxidase subunit II [K00426; EC 7.1.1.7]
* LDH80_11590: cytochrome d ubiquinol oxidase subunit II [K00426; EC 7.1.1.7]
* atpA (LDH80_13405): F0F1 ATP synthase subunit alpha [K02111; EC 7.1.2.2, 7.2.2.1]
* atpD (LDH80_13395): F0F1 ATP synthase subunit beta [K02112; EC 7.1.2.2, 7.2.2.1]
* LDH80_13400: F0F1 ATP synthase subunit gamma [K02115]
* LDH80_13410: F0F1 ATP synthase subunit delta [K02113]
* LDH80_13390: F0F1 ATP synthase subunit epsilon [K02114]
* atpB (LDH80_13425): F0F1 ATP synthase subunit A [K02108]
* LDH80_07870: hypothetical protein [K02109]
* LDH80_13415: F0F1 ATP synthase subunit B [K02109]
* atpE (LDH80_13420): ATP synthase F0 subunit C [K02110]
* LDH80_22245: inorganic diphosphatase [K01507; EC 3.6.1.1]
* LDH80_18885: RNA degradosome polyphosphate kinase [K00937; EC 2.7.4.1]
* ppk2 (LDH80_05870): polyphosphate kinase 2 [K22468; EC 2.7.4.34]

Modules complete in this genome:
* NADH:quinone oxidoreductase, prokaryotes (M00144)
* Succinate dehydrogenase, prokaryotes (M00149)
* Cytochrome bc1 complex respiratory unit (M00151)
* Cytochrome c oxidase, prokaryotes (M00155)
* F-type ATPase, prokaryotes and chloroplasts (M00157)
